A KEGG organism pathway
Organism: Exiguobacterium antarcticum (Prokaryotes > Bacteria > Bacilli > Exiguobacterium)
The steps and any description are KEGG's general ones. This genome's genes are matched to them by orthology.

## Reaction sequence 1
(1) 5-Phospho-alpha-D-ribose 1-diphosphate + L-Glutamine => 5-Phosphoribosylamine. 5-Phosphoribosylamine + Diphosphate + L-Glutamate <=> L-Glutamine + 5-Phospho-alpha-D-ribose 1-diphosphate + H2O (R01072, EC 2.4.2.14). Catalysed by amidophosphoribosyltransferase: purF (Eab7_0430).
(2) 5-Phosphoribosylamine => 5'-Phosphoribosylglycinamide. ATP + 5-Phosphoribosylamine + Glycine <=> ADP + Orthophosphate + 5'-Phosphoribosylglycinamide (R04144, EC 6.3.4.13). Catalysed by phosphoribosylamine---glycine ligase: purD (Eab7_0434).
(3) 5'-Phosphoribosylglycinamide => 5'-Phosphoribosyl-N-formylglycinamide. 10-Formyltetrahydrofolate + 5'-Phosphoribosylglycinamide <=> Tetrahydrofolate + 5'-Phosphoribosyl-N-formylglycinamide (R04325, EC 2.1.2.2). Catalysed by phosphoribosylglycinamide formyltransferase 1: purN (Eab7_0432).
(4) 5'-Phosphoribosyl-N-formylglycinamide => 2-(Formamido)-N1-(5'-phosphoribosyl)acetamidine. ATP + 5'-Phosphoribosyl-N-formylglycinamide + L-Glutamine + H2O <=> ADP + Orthophosphate + 2-(Formamido)-N1-(5'-phosphoribosyl)acetamidine + L-Glutamate (R04463, EC 6.3.5.3). Catalysed by phosphoribosylformylglycinamidine synthase subunit PurS: Eab7_0427; phosphoribosylformylglycinamidine synthase subunit PurQ / glutaminase: purQ (Eab7_0428); phosphoribosylformylglycinamidine synthase subunit PurL: purL (Eab7_0429).
(5) 2-(Formamido)-N1-(5'-phosphoribosyl)acetamidine => Aminoimidazole ribotide. ATP + 2-(Formamido)-N1-(5'-phosphoribosyl)acetamidine <=> ADP + Orthophosphate + Aminoimidazole ribotide (R04208, EC 6.3.3.1). Catalysed by phosphoribosylformylglycinamidine cyclo-ligase: purM (Eab7_0431).
(6) Aminoimidazole ribotide => 5-Carboxyamino-1-(5-phospho-D-ribosyl)imidazole. ATP + Aminoimidazole ribotide + HCO3- <=> ADP + Orthophosphate + 5-Carboxyamino-1-(5-phospho-D-ribosyl)imidazole (R07404, EC 6.3.4.18). Catalysed by 5-(carboxyamino)imidazole ribonucleotide synthase: purK (Eab7_0424).
(7) 5-Carboxyamino-1-(5-phospho-D-ribosyl)imidazole <=> 1-(5-Phospho-D-ribosyl)-5-amino-4-imidazolecarboxylate (R07405, EC 5.4.99.18). Catalysed by 5-(carboxyamino)imidazole ribonucleotide mutase: purE (Eab7_0423).
(8) 1-(5-Phospho-D-ribosyl)-5-amino-4-imidazolecarboxylate <=> 1-(5'-Phosphoribosyl)-5-amino-4-(N-succinocarboxamide)-imidazole. ATP + 1-(5-Phospho-D-ribosyl)-5-amino-4-imidazolecarboxylate + L-Aspartate <=> ADP + Orthophosphate + 1-(5'-Phosphoribosyl)-5-amino-4-(N-succinocarboxamide)-imidazole (R04591, EC 6.3.2.6). Catalysed by phosphoribosylaminoimidazole-succinocarboxamide synthase: purC (Eab7_0426).
(9) 1-(5'-Phosphoribosyl)-5-amino-4-(N-succinocarboxamide)-imidazole <=> 1-(5'-Phosphoribosyl)-5-amino-4-imidazolecarboxamide. 1-(5'-Phosphoribosyl)-5-amino-4-(N-succinocarboxamide)-imidazole <=> Fumarate + 1-(5'-Phosphoribosyl)-5-amino-4-imidazolecarboxamide (R04559, EC 4.3.2.2). Catalysed by adenylosuccinate lyase: purB (Eab7_0425).
(10) 1-(5'-Phosphoribosyl)-5-amino-4-imidazolecarboxamide => 1-(5'-Phosphoribosyl)-5-formamido-4-imidazolecarboxamide. 10-Formyltetrahydrofolate + 1-(5'-Phosphoribosyl)-5-amino-4-imidazolecarboxamide <=> Tetrahydrofolate + 1-(5'-Phosphoribosyl)-5-formamido-4-imidazolecarboxamide (R04560, EC 2.1.2.3). Catalysed by phosphoribosylaminoimidazolecarboxamide formyltransferase / IMP cyclohydrolase: purH (Eab7_0433).
(11) 1-(5'-Phosphoribosyl)-5-formamido-4-imidazolecarboxamide <=> IMP. IMP + H2O <=> 1-(5'-Phosphoribosyl)-5-formamido-4-imidazolecarboxamide (R01127, EC 3.5.4.10). Catalysed by phosphoribosylaminoimidazolecarboxamide formyltransferase / IMP cyclohydrolase: purH.

## Reaction sequence 2
(1) IMP => Xanthosine 5'-phosphate. IMP + NAD+ + H2O <=> Xanthosine 5'-phosphate + NADH + H+ (R01130, EC 1.1.1.205). Catalysed by IMP dehydrogenase: guaB (Eab7_0009).
(2) Xanthosine 5'-phosphate => GMP. ATP + Xanthosine 5'-phosphate + Ammonia <=> AMP + Diphosphate + GMP (R01230, EC 6.3.5.2). Catalysed by GMP synthase (glutamine-hydrolysing): guaA (Eab7_0415). Alternatively: ATP + Xanthosine 5'-phosphate + L-Glutamine + H2O <=> AMP + Diphosphate + GMP + L-Glutamate (R01231, EC 6.3.5.2). Catalysed by GMP synthase (glutamine-hydrolysing): guaA.
(3) GMP <=> GDP. ATP + GMP <=> ADP + GDP (R00332, EC 2.7.4.8). Catalysed by guanylate kinase: gmk (Eab7_1780), gmk (Eab7_1508).
(4) GDP <=> GTP. ATP + GDP <=> ADP + GTP (R00330, EC 2.7.4.6). Catalysed by nucleoside-diphosphate kinase: ndk (Eab7_1647).

## Reaction sequence 3
(1) IMP => N6-(1,2-Dicarboxyethyl)-AMP. GTP + IMP + L-Aspartate <=> GDP + Orthophosphate + N6-(1,2-Dicarboxyethyl)-AMP (R01135, EC 6.3.4.4). Catalysed by adenylosuccinate synthase: purA (Eab7_2836).
(2) N6-(1,2-Dicarboxyethyl)-AMP => AMP. N6-(1,2-Dicarboxyethyl)-AMP <=> Fumarate + AMP (R01083, EC 4.3.2.2). Catalysed by adenylosuccinate lyase: purB.
(3) AMP <=> ADP. ATP + AMP <=> 2 ADP (R00127, EC 2.7.4.3). Catalysed by adenylate kinase: adk (Eab7_0119).
(4) ADP <=> ATP. ATP + NDP <=> ADP + Nucleoside triphosphate (R00331, EC 2.7.4.6). Catalysed by nucleoside-diphosphate kinase: ndk.

## Reaction sequence 4
(1) ADP => dADP. dADP + Thioredoxin disulfide + H2O <=> Thioredoxin + ADP (R02017, EC 1.17.4.1). Catalysed by ribonucleoside-diphosphate reductase alpha chain: Eab7_2140; ribonucleoside-diphosphate reductase beta chain: Eab7_2138.
(2) dADP <=> dATP. ATP + dADP <=> ADP + dATP (R01137, EC 2.7.4.6). Catalysed by nucleoside-diphosphate kinase: ndk.
(3) New starting compound: GDP => dGDP. dGDP + Thioredoxin disulfide + H2O <=> GDP + Thioredoxin (R02019, EC 1.17.4.1). Catalysed by ribonucleoside-diphosphate reductase alpha chain: Eab7_2140; ribonucleoside-diphosphate reductase beta chain: Eab7_2138.
(4) dGDP <=> dGTP. ATP + dGDP <=> ADP + dGTP (R01857, EC 2.7.4.6). Catalysed by nucleoside-diphosphate kinase: ndk.
(5) New starting compound: CDP => dCDP. dCDP + Thioredoxin disulfide + H2O <=> Thioredoxin + CDP (R02024, EC 1.17.4.1). Catalysed by ribonucleoside-diphosphate reductase alpha chain: Eab7_2140; ribonucleoside-diphosphate reductase beta chain: Eab7_2138.
(6) dCDP => dCTP. ATP + dCDP <=> ADP + dCTP (R02326, EC 2.7.4.6). Catalysed by nucleoside-diphosphate kinase: ndk.
(7) New starting compound: UDP => dUDP. dUDP + Thioredoxin disulfide + H2O <=> Thioredoxin + UDP (R02018, EC 1.17.4.1). Catalysed by ribonucleoside-diphosphate reductase alpha chain: Eab7_2140; ribonucleoside-diphosphate reductase beta chain: Eab7_2138.
(8) dUDP => dUTP. ATP + dUDP <=> ADP + dUTP (R02331, EC 2.7.4.6). Catalysed by nucleoside-diphosphate kinase: ndk.

## Reaction sequence 5 (genes listed for only part of it)
(1) AMP => IMP. Reaction R00181. No gene is listed for this step.
(2) IMP => Inosine. IMP + H2O <=> Inosine + Orthophosphate (R01126, EC 3.1.3.5). Catalysed by 5'-nucleotidase: Eab7_2176.
(3) From the substrate of step 1: AMP => Adenosine. AMP + H2O <=> Adenosine + Orthophosphate (R00183, EC 3.1.3.5). Catalysed by 5'-nucleotidase: Eab7_2176.
(4) Adenosine => Inosine. Adenosine + H2O <=> Inosine + Ammonia (R01560, EC 3.5.4.4). Catalysed by purine-nucleoside/S-methyl-5'-thioadenosine phosphorylase / adenosine deaminase: Eab7_1808.
(5) Inosine <=> Hypoxanthine. Inosine + Orthophosphate <=> Hypoxanthine + alpha-D-Ribose 1-phosphate (R01863, EC 2.4.2.1). Catalysed by purine-nucleoside phosphorylase: Eab7_0975; purine-nucleoside phosphorylase: deoD (Eab7_0564); purine-nucleoside/S-methyl-5'-thioadenosine phosphorylase / adenosine deaminase: Eab7_1808.
(6) Hypoxanthine => Xanthine. Reaction R01768 or R01769. No gene is listed for this step.
(7) Xanthine => Urate. Reaction R02103 or R02107. No gene is listed for this step.

## Reaction sequence 6 (genes listed for only part of it)
(1) GMP => Guanosine. GMP + H2O <=> Guanosine + Orthophosphate (R01227, EC 3.1.3.5). Catalysed by 5'-nucleotidase: Eab7_2176.
(2) Guanosine <=> Guanine. Guanosine + Orthophosphate <=> Guanine + alpha-D-Ribose 1-phosphate (R02147, EC 2.4.2.1). Catalysed by purine-nucleoside phosphorylase: Eab7_0975; purine-nucleoside phosphorylase: deoD; purine-nucleoside/S-methyl-5'-thioadenosine phosphorylase / adenosine deaminase: Eab7_1808.
(3) Guanine => Xanthine. Reaction R01676. No gene is listed for this step.
(4) Xanthine => Urate. Reaction R02103 or R02107. No gene is listed for this step.

## Further reactions
* D-Ribose 5-phosphate => 5-Phospho-alpha-D-ribose 1-diphosphate. ATP + D-Ribose 5-phosphate <=> AMP + 5-Phospho-alpha-D-ribose 1-diphosphate (R01049, EC 2.7.6.1). Catalysed by ribose-phosphate pyrophosphokinase: prs (Eab7_0043).
* 1-(5'-Phosphoribosyl)-5-amino-4-imidazolecarboxamide <=> 5-Amino-4-imidazolecarboxyamide. 1-(5'-Phosphoribosyl)-5-amino-4-imidazolecarboxamide + Diphosphate <=> 5-Amino-4-imidazolecarboxyamide + 5-Phospho-alpha-D-ribose 1-diphosphate (R04378, EC 2.4.2.7). Catalysed by adenine phosphoribosyltransferase: apt (Eab7_1937).
* Adenine => Hypoxanthine. Adenine + H2O <=> Hypoxanthine + Ammonia (R01244, EC 3.5.4.2). Catalysed by adenine deaminase: ade (Eab7_0475), ade (Eab7_0435).
* Hypoxanthine => IMP. IMP + Diphosphate <=> Hypoxanthine + 5-Phospho-alpha-D-ribose 1-diphosphate (R01132, EC 2.4.2.8). Catalysed by hypoxanthine phosphoribosyltransferase: hprT (Eab7_0052), hprT (Eab7_0864).
* Adenine <=> Deoxyadenosine. Deoxyadenosine + Orthophosphate <=> Adenine + 2-Deoxy-D-ribose 1-phosphate (R02557, EC 2.4.2.1). Catalysed by purine-nucleoside phosphorylase: Eab7_0975; purine-nucleoside phosphorylase: deoD.
* Deoxyadenosine => dAMP. ATP + Deoxyadenosine <=> ADP + dAMP (R02089, EC 2.7.1.76). Catalysed by deoxyadenosine/deoxycytidine kinase: dck (Eab7_0016).
* dAMP <=> dADP. ATP + dAMP <=> ADP + dADP (R01547, EC 2.7.4.3). Catalysed by adenylate kinase: adk.
* dAMP <=> Deoxyadenosine. dAMP + H2O <=> Deoxyadenosine + Orthophosphate (R02088, EC 3.1.3.5). Catalysed by 5'-nucleotidase: Eab7_2176.
* Deoxyinosine <=> Hypoxanthine. Deoxyinosine + Orthophosphate <=> Hypoxanthine + 2-Deoxy-D-ribose 1-phosphate (R02748, EC 2.4.2.1). Catalysed by purine-nucleoside phosphorylase: Eab7_0975; purine-nucleoside phosphorylase: deoD.
* AMP <=> Adenine. AMP + Diphosphate <=> Adenine + 5-Phospho-alpha-D-ribose 1-diphosphate (R00190, EC 2.4.2.7). Catalysed by adenine phosphoribosyltransferase: apt.
* Adenosine <=> Adenine. Adenosine + Orthophosphate <=> Adenine + alpha-D-Ribose 1-phosphate (R01561, EC 2.4.2.1). Catalysed by purine-nucleoside phosphorylase: Eab7_0975; purine-nucleoside phosphorylase: deoD; purine-nucleoside/S-methyl-5'-thioadenosine phosphorylase / adenosine deaminase: Eab7_1808.
* Xanthine => Xanthosine 5'-phosphate. Xanthosine 5'-phosphate + Diphosphate <=> Xanthine + 5-Phospho-alpha-D-ribose 1-diphosphate (R02142, EC 2.4.2.22, 2.4.2.8). Catalysed by hypoxanthine phosphoribosyltransferase: hprT; xanthine phosphoribosyltransferase: xpt (Eab7_0207).
* Xanthosine 5'-phosphate => Xanthosine. Xanthosine 5'-phosphate + H2O <=> Xanthosine + Orthophosphate (R02719, EC 3.1.3.5). Catalysed by 5'-nucleotidase: Eab7_2176.
* Xanthosine <=> Xanthine. Xanthosine + Orthophosphate <=> Xanthine + alpha-D-Ribose 1-phosphate (R02297, EC 2.4.2.1). Catalysed by purine-nucleoside phosphorylase: Eab7_0975; purine-nucleoside phosphorylase: deoD.
* ATP => dATP. ATP + Formate <=> dATP + CO2 + H2O (R11634, EC 1.1.98.6). Catalysed by ribonucleoside-triphosphate reductase (formate): Eab7_1022.
* GMP => IMP. IMP + Ammonia + NADP+ <=> GMP + NADPH + H+ (R01134, EC 1.7.1.7). Catalysed by GMP reductase: guaC (Eab7_1542).
* Guanine => GMP. GMP + Diphosphate <=> Guanine + 5-Phospho-alpha-D-ribose 1-diphosphate (R01229, EC 2.4.2.22, 2.4.2.8). Catalysed by hypoxanthine phosphoribosyltransferase: hprT; xanthine phosphoribosyltransferase: xpt.
* dGTP => dGMP. dGTP + H2O <=> dGMP + Diphosphate (R01855, EC 3.6.1.-). Catalysed by XTP/dITP diphosphohydrolase: Eab7_1998.
* dGMP <=> Deoxyguanosine. dGMP + H2O <=> Deoxyguanosine + Orthophosphate (R01968, EC 3.1.3.5). Catalysed by 5'-nucleotidase: Eab7_2176.
* Deoxyguanosine <=> dGMP. ATP + Deoxyguanosine <=> ADP + dGMP (R01967, EC 2.7.1.113). Catalysed by deoxyguanosine kinase: dgk (Eab7_0017).
* dGMP <=> dGDP. ATP + dGMP <=> ADP + dGDP (R02090, EC 2.7.4.8). Catalysed by guanylate kinase: gmk.
* N6-Succino-2-amino-2'-deoxyadenylate => dZMP. N6-Succino-2-amino-2'-deoxyadenylate <=> dZMP + Fumarate (R12851, EC 4.3.2.2). Catalysed by adenylosuccinate lyase: purB.
* dZMP => dZDP. dZMP + ATP <=> dZDP + ADP (R12852, EC 2.7.4.8). Catalysed by guanylate kinase: gmk.
* dZDP => dZTP. dZDP + ATP <=> dZTP + ADP (R12853, EC 2.7.4.6). Catalysed by nucleoside-diphosphate kinase: ndk.
* Deoxyguanosine <=> Guanine. Deoxyguanosine + Orthophosphate <=> Guanine + 2-Deoxy-D-ribose 1-phosphate (R01969, EC 2.4.2.1). Catalysed by purine-nucleoside phosphorylase: Eab7_0975; purine-nucleoside phosphorylase: deoD.
* GTP => Guanosine 3'-diphosphate 5'-triphosphate. ATP + GTP <=> AMP + Guanosine 3'-diphosphate 5'-triphosphate (R00429, EC 2.7.6.5). Catalysed by GTP diphosphokinase / guanosine-3',5'-bis(diphosphate) 3'-diphosphatase: relA (Eab7_1936); GTP pyrophosphokinase: Eab7_1889, Eab7_1504.
* Guanosine 3'-diphosphate 5'-triphosphate <=> Guanosine 3',5'-bis(diphosphate). Guanosine 3'-diphosphate 5'-triphosphate + H2O <=> Guanosine 3',5'-bis(diphosphate) + Orthophosphate (R03409, EC 3.6.1.11, 3.6.1.40). Catalysed by exopolyphosphatase / guanosine-5'-triphosphate,3'-diphosphate pyrophosphatase: Eab7_0818.
* Guanosine 3',5'-bis(diphosphate) <=> GDP. Guanosine 3',5'-bis(diphosphate) + H2O <=> GDP + Diphosphate (R00336, EC 3.1.7.2). Catalysed by GTP diphosphokinase / guanosine-3',5'-bis(diphosphate) 3'-diphosphatase: relA.
* GTP => dGTP. GTP + Formate <=> dGTP + CO2 + H2O (R11633, EC 1.1.98.6). Catalysed by ribonucleoside-triphosphate reductase (formate): Eab7_1022.
* IDP <=> ITP. ATP + IDP <=> ADP + ITP (R00722, EC 2.7.4.6). Catalysed by nucleoside-diphosphate kinase: ndk.
* ITP => IMP. ITP + H2O <=> IMP + Diphosphate (R00720, EC 3.6.1.66). Catalysed by XTP/dITP diphosphohydrolase: Eab7_1998.
* ADP-ribose => D-Ribose 5-phosphate. ADP-ribose + H2O <=> AMP + D-Ribose 5-phosphate (R01054, EC 3.6.1.13, 3.6.1.-). Catalysed by ADP-ribose diphosphatase: Eab7_0971.
* alpha-D-Ribose 1-phosphate <=> D-Ribose 5-phosphate (R01057, EC 5.4.2.2, 5.4.2.7). Catalysed by phosphoglucomutase: pgcA (Eab7_0647); phosphopentomutase: Eab7_0974.
* XTP => Xanthosine 5'-phosphate. XTP + H2O <=> Xanthosine 5'-phosphate + Diphosphate (R02720, EC 3.6.1.66). Catalysed by XTP/dITP diphosphohydrolase: Eab7_1998.
* dIDP <=> dITP. ATP + dIDP <=> ADP + dITP (R03530, EC 2.7.4.6). Catalysed by nucleoside-diphosphate kinase: ndk.
* dITP => 2'-Deoxyinosine 5'-phosphate. dITP + H2O <=> 2'-Deoxyinosine 5'-phosphate + Diphosphate (R03531, EC 3.6.1.66). Catalysed by XTP/dITP diphosphohydrolase: Eab7_1998.
* 2',3'-Cyclic AMP => 3'-AMP. 2',3'-Cyclic AMP + H2O <=> 3'-AMP (R03537, EC 3.1.4.16). Catalysed by 2',3'-cyclic-nucleotide 2'-phosphodiesterase / 3'-nucleotidase: Eab7_1186; 2',3'-cyclic-nucleotide 2'-phosphodiesterase: Eab7_1000.
* 3'-AMP => Adenosine. 3'-AMP + H2O <=> Adenosine + Orthophosphate (R01562, EC 3.1.3.6). Catalysed by 2',3'-cyclic-nucleotide 2'-phosphodiesterase / 3'-nucleotidase: Eab7_1186.
* 2',3'-Cyclic GMP => Guanosine 3'-phosphate. 2',3'-Cyclic GMP + H2O <=> Guanosine 3'-phosphate (R05135, EC 3.1.4.16). Catalysed by 2',3'-cyclic-nucleotide 2'-phosphodiesterase / 3'-nucleotidase: Eab7_1186; 2',3'-cyclic-nucleotide 2'-phosphodiesterase: Eab7_1000.
* Guanosine 3'-phosphate => Guanosine. Guanosine 3'-phosphate + H2O <=> Guanosine + Orthophosphate (R02148, EC 3.1.3.6). Catalysed by 2',3'-cyclic-nucleotide 2'-phosphodiesterase / 3'-nucleotidase: Eab7_1186.

This pathway is Purine metabolism - Exiguobacterium antarcticum.
KEGG pathway ean00230
Class: Metabolism > Nucleotide metabolism

## Modules complete in this genome
* De novo purine biosynthesis, PRPP + glutamine => IMP (M00048)
* Adenine ribonucleotide biosynthesis, IMP => ADP,ATP (M00049)
* Guanine ribonucleotide biosynthesis, IMP => GDP,GTP (M00050)
* Deoxyribonucleotide biosynthesis, ADP/GDP/CDP/UDP => dATP/dGTP/dCTP/dUTP (M00053)
* PRPP biosynthesis, ribose-5P => PRPP (M00005)
